EMBL GEMs Lactobacillus alimentarius DSM 20249: Glycerophospholipid metabolism
Organism: Lactobacillus alimentarius DSM 20249
24 reactions and 6 genes.
The model file names no subsystems; reactions are grouped by the subsystem or pathway that their identifiers have in BiGG, VMH, KEGG or MetaCyc, so a group may be only a fragment of its pathway.

1. 2-acyl-glycerophospho-ethanolamine acyltransferase (n-C12:0) (2AGPEAT120)
   2-Acyl-sn-glycero-3-phosphoethanolamine (n-C12:0) + ATP + Dodecanoate (n-C12:0) -> AMP + Phosphatidylethanolamine (didodecanoyl, n-C12:0) + Diphosphate  (cytosol)

2. 2-acyl-glycerophospho-ethanolamine acyltransferase (n-C14:0) (2AGPEAT140)
   2-Acyl-sn-glycero-3-phosphoethanolamine (n-C14:0) + ATP + Tetradecanoate (n-C14:0) -> AMP + Phosphatidylethanolamine (ditetradecanoyl, n-C14:0) + Diphosphate  (cytosol)

3. 2-acyl-glycerophospho-ethanolamine acyltransferase (n-C16:0) (2AGPEAT160), EC 2.3.1.40
   2-Acyl-sn-glycero-3-phosphoethanolamine (n-C16:0) + ATP + Hexadecanoate (n-C16:0) -> AMP + Phosphatidylethanolamine (dihexadecanoyl, n-C16:0) + Diphosphate  (cytosol)

4. 2-acyl-glycerophospho-ethanolamine acyltransferase (n-C16:1) (2AGPEAT161)
   2-Acyl-sn-glycero-3-phosphoethanolamine (n-C16:1) + ATP + Hexadecenoate (n-C16:1) -> AMP + Phosphatidylethanolamine (dihexadec-9enoyl, n-C16:1) + Diphosphate  (cytosol)

5. 2-acyl-glycerophospho-ethanolamine acyltransferase (n-C18:0) (2AGPEAT180), EC 2.3.1.40
   2-Acyl-sn-glycero-3-phosphoethanolamine (n-C18:0) + ATP + Octadecanoate (n-C18:0) -> AMP + Phosphatidylethanolamine (dioctadecanoyl, n-C18:0) + Diphosphate  (cytosol)

6. 2-acyl-glycerophospho-glycerol acyltransferase (n-C16:0) (2AGPGAT160)
   2-Acyl-sn-glycero-3-phosphoglycerol (n-C16:0) + ATP + Hexadecanoate (n-C16:0) -> AMP + Phosphatidylglycerol (dihexadecanoyl, n-C16:0) + Diphosphate  (cytosol)

7. Diacylglycerol kinase (n-C12:0) (DAGK120)
   1,2-Diacyl-sn-glycerol (didodecanoyl, n-C12:0) + ATP -> ADP + H+ + 1,2-didodecanoyl-sn-glycerol 3-phosphate  (cytosol)
   Genes: WP_057738615.1

8. Diacylglycerol kinase (n-C14:0) (DAGK140)
   1,2-Diacyl-sn-glycerol (ditetradecanoyl, n-C14:0) + ATP -> ADP + H+ + 1,2-ditetradecanoyl-sn-glycerol 3-phosphate  (cytosol)
   Genes: WP_057738615.1

9. Diacylglycerol kinase (n-C14:1) (DAGK141)
   1,2-Diacyl-sn-glycerol (ditetradec-7-enoyl, n-C14:1) + ATP -> ADP + H+ + 1,2-ditetradec-7-enoyl-sn-glycerol 3-phosphate  (cytosol)
   Genes: WP_057738615.1

10. Diacylglycerol kinase (n-C16:0) (DAGK160), EC 2.7.1.107
   1,2-Diacyl-sn-glycerol (dihexadecanoyl, n-C16:0) + ATP -> ADP + H+ + 1,2-dihexadecanoyl-sn-glycerol 3-phosphate  (cytosol)
   Genes: WP_057738615.1

11. CDP-diacylglycerol synthetase (n-C16:0) (DASYN160), EC 2.7.7.41
   CTP + H+ + 1,2-dihexadecanoyl-sn-glycerol 3-phosphate -> CDP-1,2-dihexadecanoylglycerol + Diphosphate  (cytosol)
   Genes: WP_057739050.1

12. CDPPT160
   CDP-1,2-dihexadecanoylglycerol + Myo-Inositol -> CMP + H+ + Phosphatidyl 1D myo inositol  (cytosol)

13. Glycerophosphodiester phosphodiesterase (Glycerophosphoethanolamine) (GPDDA2), EC 3.1.4.46
   Sn-Glycero-3-phosphoethanolamine + H2O -> Ethanolamine + Glycerol 3-phosphate + H+  (cytosol)
   Genes: WP_057737049.1 or WP_057737291.1 or WP_057737917.1

14. Glycerol 3 phosphate dehydrogenase  menaquinone 7 (G3PD4)
   Glycerol 3-phosphate + Menaquinone 7 -> Dihydroxyacetone phosphate + Menaquinol 7  (cytosol)
   Genes: WP_057739162.1

15. Phosphatidate phosphatase (periplasmic, n-C12:0) (PAPA120pp)
   H2O + 1,2-didodecanoyl-sn-glycerol 3-phosphate -> 1,2-Diacyl-sn-glycerol (didodecanoyl, n-C12:0) + Phosphate  (periplasm)

16. Phosphatidate phosphatase (periplasmic, n-C14:0) (PAPA140pp)
   H2O + 1,2-ditetradecanoyl-sn-glycerol 3-phosphate -> 1,2-Diacyl-sn-glycerol (ditetradecanoyl, n-C14:0) + Phosphate  (periplasm)

17. Phosphatidate phosphatase (periplasmic, n-C14:1) (PAPA141pp)
   H2O + 1,2-ditetradec-7-enoyl-sn-glycerol 3-phosphate -> 1,2-Diacyl-sn-glycerol (ditetradec-7-enoyl, n-C14:1) + Phosphate  (periplasm)

18. Phosphatidate phosphatase (periplasmic, n-C16:0) (PAPA160pp), EC 3.1.3.4
   H2O + 1,2-dihexadecanoyl-sn-glycerol 3-phosphate -> 1,2-Diacyl-sn-glycerol (dihexadecanoyl, n-C16:0) + Phosphate  (periplasm)

19. Phospholipase A1 (phosphatidylethanolamine, n-C12:0) (periplasm) (PLIPA1E120pp)
   H2O + Phosphatidylethanolamine (didodecanoyl, n-C12:0) -> 2-Acyl-sn-glycero-3-phosphoethanolamine (n-C12:0) + Dodecanoate (n-C12:0) + H+  (periplasm)

20. Phospholipase A1 (phosphatidylethanolamine, n-C14:0) (periplasm) (PLIPA1E140pp)
   H2O + Phosphatidylethanolamine (ditetradecanoyl, n-C14:0) -> 2-Acyl-sn-glycero-3-phosphoethanolamine (n-C14:0) + H+ + Tetradecanoate (n-C14:0)  (periplasm)

21. Phospholipase A1 (phosphatidylethanolamine, n-C16:0) (periplasm) (PLIPA1E160pp), EC 3.1.1.32
   H2O + Phosphatidylethanolamine (dihexadecanoyl, n-C16:0) -> 2-Acyl-sn-glycero-3-phosphoethanolamine (n-C16:0) + H+ + Hexadecanoate (n-C16:0)  (periplasm)

22. Phospholipase A1 (phosphatidylethanolamine, n-C16:1) (periplasm) (PLIPA1E161pp)
   H2O + Phosphatidylethanolamine (dihexadec-9enoyl, n-C16:1) -> 2-Acyl-sn-glycero-3-phosphoethanolamine (n-C16:1) + H+ + Hexadecenoate (n-C16:1)  (periplasm)

23. Phospholipase A1 (phosphatidylethanolamine, n-C18:0) (periplasm) (PLIPA1E180pp), EC 3.1.1.32
   H2O + Phosphatidylethanolamine (dioctadecanoyl, n-C18:0) -> 2-Acyl-sn-glycero-3-phosphoethanolamine (n-C18:0) + H+ + Octadecanoate (n-C18:0)  (periplasm)

24. Phospholipase A1 (phosphatidylglycerol, n-C16:0) (periplasm) (PLIPA1G160pp)
   H2O + Phosphatidylglycerol (dihexadecanoyl, n-C16:0) -> 2-Acyl-sn-glycero-3-phosphoglycerol (n-C16:0) + H+ + Hexadecanoate (n-C16:0)  (periplasm)